Pathway: Glycosaminoglycan degradation - Rhizoctonia solani
KEGG pathway rsx00531
Organism: Rhizoctonia solani (Eukaryotes > Fungi > Basidiomycetes > Agaricomycetes)
The steps and any description are KEGG's general ones. This genome's genes are matched to them by orthology.
Only part of this genome's gene assignments is listed here.
Class: Metabolism > Glycan biosynthesis and metabolism

Reactions
- (Gal)1 (GlcNAc)2 (S)1 => (Gal)1 (GlcNAc)1 (S)1. G13074 + H2O <=> G01391 + N-Acetyl-D-glucosamine (R07809, EC 3.2.1.52). Catalysed by hexosaminidase: RhiXN_09140.
- (Gal)1 (GlcNAc)2 (S)2 => (Gal)1 (GlcNAc)1 (S)1. G13073 + H2O <=> G01391 + N-Acetyl-D-glucosamine 6-sulfate (R07810, EC 3.2.1.52). Catalysed by hexosaminidase: RhiXN_09140.
